One subsystem of AGORA2 Dorea longicatena ERR1022428, a genome-scale metabolic model of Dorea longicatena ERR1022428, version 2.01: 14 reactions and 21 genes.

1. Phosphopentomutase, EC 5.4.2.-, 5.4.2.2, 5.4.2.7
   alpha-D-Ribose 1-phosphate <=> alpha-D-Ribose 5-phosphate  (cytosol)
   Genes: ERR1022428.contigs.RAST.CDS.740 or ERR1022428.contigs.RAST.CDS.741 or ERR1022428.contigs.RAST.CDS.805

2. Phosphoribosylpyrophosphate Synthetase, EC 2.7.6.1
   ATP + alpha-D-Ribose 5-phosphate <=> AMP + H+ + 5-Phospho-alpha-D-ribose 1-diphosphate  (cytosol)
   Genes: ERR1022428.contigs.RAST.CDS.360 or ERR1022428.contigs.RAST.CDS.297

3. Ribose-5-Phosphate Isomerase, EC 5.3.1.6
   alpha-D-Ribose 5-phosphate <=> D-ribulose 5-phosphate(2-)  (cytosol)
   Genes: ERR1022428.contigs.RAST.CDS.1248

4. Ribulose 5-Phosphate 3-Epimerase, EC 5.1.3.1
   D-ribulose 5-phosphate(2-) <=> D-xylulose 5-phosphate(2-)  (cytosol)
   Genes: ERR1022428.contigs.RAST.CDS.3079

5. Transketolase, EC 2.2.1.1
   alpha-D-Ribose 5-phosphate + D-xylulose 5-phosphate(2-) <=> Glyceraldehyde 3-phosphate + Sedoheptulose 7-phosphate  (cytosol)
   Genes: ERR1022428.contigs.RAST.CDS.1332 or ERR1022428.contigs.RAST.CDS.1333

6. Transaldolase, EC 2.2.1.2
   Glyceraldehyde 3-phosphate + Sedoheptulose 7-phosphate <=> D-Erythrose 4-phosphate + D-Fructose 6-phosphate  (cytosol)
   Genes: ERR1022428.contigs.RAST.CDS.1334 or ERR1022428.contigs.RAST.CDS.1253

7. Sedoheptulose 1,7-bisphosphate D-glyceraldehyde-3-phosphate-lyase, EC 4.1.2.13
   Sedoheptulose 1,7-bisphosphate <=> Dihydroxyacetone phosphate + D-Erythrose 4-phosphate  (cytosol)
   Genes: ERR1022428.contigs.RAST.CDS.1232

8. Transketolase, EC 2.2.1.1
   D-Erythrose 4-phosphate + D-xylulose 5-phosphate(2-) <=> D-Fructose 6-phosphate + Glyceraldehyde 3-phosphate  (cytosol)
   Genes: ERR1022428.contigs.RAST.CDS.1332 or ERR1022428.contigs.RAST.CDS.1333

9. ATPSedoheptulose 7-phosphate 1-phosphotransferase, EC 2.7.1.11
   ATP + Sedoheptulose 7-phosphate => ADP + H+ + Sedoheptulose 1,7-bisphosphate  (cytosol)
   Genes: ERR1022428.contigs.RAST.CDS.1737 or ERR1022428.contigs.RAST.CDS.1339 or ERR1022428.contigs.RAST.CDS.2872 or ERR1022428.contigs.RAST.CDS.291

10. D-Xylulose 5-phosphate D-glyceraldehyde-3-phosphate-lyase, EC 4.1.2.22
   phosphate + D-xylulose 5-phosphate(2-) => Acetyl phosphate + Glyceraldehyde 3-phosphate + H2O  (cytosol)
   Genes: ERR1022428.contigs.RAST.CDS.2939

11. D-Ribulokinase, EC 2.7.1.47
   ATP + D-ribulose => ADP + H+ + D-ribulose 5-phosphate(2-)  (cytosol)
   Genes: ERR1022428.contigs.RAST.CDS.789 or ERR1022428.contigs.RAST.CDS.477

12. L-ribulokinase (L-ribulose), EC 2.7.1.16
   ATP + L-Ribulose => ADP + H+ + L-Ribulose 5-phosphate  (cytosol)
   Genes: ERR1022428.contigs.RAST.CDS.477 or ERR1022428.contigs.RAST.CDS.789

13. Xylulokinase, EC 2.7.1.17
   ATP + D-xylulose => ADP + H+ + D-xylulose 5-phosphate(2-)  (cytosol)
   Genes: ERR1022428.contigs.RAST.CDS.1257 or ERR1022428.contigs.RAST.CDS.1251

14. 2-Deoxy-D-Ribose 1-Phosphate 1, 5-Phosphomutase Ec:5.4.2.7
   2-Deoxy-D-ribose 1-phosphate <=> 2-deoxy-D-ribose 5-phosphate(2-)  (cytosol)
   Genes: ERR1022428.contigs.RAST.CDS.805 or ERR1022428.contigs.RAST.CDS.741 or ERR1022428.contigs.RAST.CDS.740

Subsystem: Pentose phosphate pathway